Organism: Dyadobacter psychrotolerans. Proteins placed by automatic annotation (unreviewed entries).

Member: lipid IVA 3-deoxy-D-manno-octulosonic acid transferase (EC 2.4.99.12). Genes: E0F88_20860 (A0A4R5DLT4)
  lipid IVA (E. coli) + CMP-3-deoxy-beta-D-manno-octulosonate = alpha-Kdo-(2->6)-lipid IVA (E. coli) + CMP + H(+) [RHEA:28066]

Pathway: LPS core biosynthesis (bacterial outer membrane biogenesis) in Dyadobacter psychrotolerans.
